Propanoate degradation in Nocardioides cavernae

Class: Organic acid metabolism. Proteins placed by automatic annotation (unreviewed entries).

Member: aconitate hydratase (EC 4.2.1.3). Genes: F4692_003088 (A0A7Y9H4T5)
  citrate = D-threo-isocitrate [RHEA:10336]
Member: 3-isopropylmalate dehydratase (EC 4.2.1.33). Genes: leuC (F4692_000068, A0A7Y9KPX3)
  (2R,3S)-3-isopropylmalate = (2S)-2-isopropylmalate [RHEA:32287]
Other members. Genes: F4692_000467 (A0A7Y9GZX8)
